# Purine metabolism - Selenomonas oralis ATCC 33150
KEGG pathway sora00230
Organism: Selenomonas oralis ATCC 33150 (Prokaryotes > Bacteria > other Bacillota > Selenomonadales)
Genes are placed on KEGG's reference pathway by orthology. The organism may not use every step.
Only part of this genome's gene assignments is listed here.
Class: Metabolism > Nucleotide metabolism

Reactions
- 2-(Formamido)-N1-(5'-phosphoribosyl)acetamidine => Aminoimidazole ribotide. ATP + 2-(Formamido)-N1-(5'-phosphoribosyl)acetamidine <=> ADP + Orthophosphate + Aminoimidazole ribotide (R04208, EC 6.3.3.1). Catalysed by phosphoribosylformylglycinamidine cyclo-ligase: purM (ACRTGH_09380).
- Xanthosine 5'-phosphate => GMP. ATP + Xanthosine 5'-phosphate + Ammonia <=> AMP + Diphosphate + GMP (R01230, EC 6.3.5.2). Catalysed by GMP synthase (glutamine-hydrolysing): guaA (ACRTGH_00375).
- Xanthosine 5'-phosphate => GMP. ATP + Xanthosine 5'-phosphate + L-Glutamine + H2O <=> AMP + Diphosphate + GMP + L-Glutamate (R01231, EC 6.3.5.2). Catalysed by GMP synthase (glutamine-hydrolysing): guaA.
- Hypoxanthine => IMP. IMP + Diphosphate <=> Hypoxanthine + 5-Phospho-alpha-D-ribose 1-diphosphate (R01132, EC 2.4.2.8). Catalysed by hypoxanthine phosphoribosyltransferase: hpt (ACRTGH_01330).
- Xanthine => Xanthosine 5'-phosphate. Xanthosine 5'-phosphate + Diphosphate <=> Xanthine + 5-Phospho-alpha-D-ribose 1-diphosphate (R02142, EC 2.4.2.8). Catalysed by hypoxanthine phosphoribosyltransferase: hpt.
- Guanine => GMP. GMP + Diphosphate <=> Guanine + 5-Phospho-alpha-D-ribose 1-diphosphate (R01229, EC 2.4.2.8). Catalysed by hypoxanthine phosphoribosyltransferase: hpt.
